Pathway: Naphthalene degradation - Halobacteriovorax sp. BALOs_7
KEGG pathway hax00626
Organism: Halobacteriovorax sp. BALOs_7 (Prokaryotes > Bacteria > Bdellovibrionota > Halobacteriovorax)
Projected from a reference pathway through KEGG orthologs, so not all of it need apply to this organism.
Class: Metabolism > Xenobiotics biodegradation and metabolism

Reactions
1-Hydroxymethylnaphthalene => 1-Naphthaldehyde. 1-Hydroxymethylnaphthalene + NAD+ <=> 1-Naphthaldehyde + NADH + H+ (R06917, EC 1.1.1.1). Catalysed by S-(hydroxymethyl)glutathione dehydrogenase / alcohol dehydrogenase: frmA (BALOs_0356).
(2-Naphthyl)methanol => 2-Naphthaldehyde. (2-Naphthyl)methanol + NAD+ <=> 2-Naphthaldehyde + NADH + H+ (R06927, EC 1.1.1.1). Catalysed by S-(hydroxymethyl)glutathione dehydrogenase / alcohol dehydrogenase: frmA.
